L-histidine biosynthesis in Sphingomonas gei

Class: Amino-acid biosynthesis. Proteins placed by automatic annotation (unreviewed entries).

Sub-pathway: L-histidine from 5-phospho-alpha-D-ribose 1-diphosphate
Step 1 of 9: ATP phosphoribosyltransferase (EC 2.4.2.17). Genes: hisG (E5A73_06685, A0A4S1XHD7)
  1-(5-phospho-beta-D-ribosyl)-ATP + diphosphate = 5-phospho-alpha-D-ribose 1-diphosphate + ATP [RHEA:18473]
Step 2 of 9: phosphoribosyl-ATP diphosphatase (EC 3.6.1.31). Genes: hisE (E5A73_13655, A0A4S1XB30)
  1-(5-phospho-beta-D-ribosyl)-ATP + H2O = 1-(5-phospho-beta-D-ribosyl)-5'-AMP + diphosphate + H(+) [RHEA:22828]
Step 3 of 9: phosphoribosyl-AMP cyclohydrolase (EC 3.5.4.19); phosphoribosyl-ATP diphosphatase (EC 3.6.1.31). Genes: hisI (E5A73_02820, A0A4S1XLG0)
  1-(5-phospho-beta-D-ribosyl)-5'-AMP + H2O = 1-(5-phospho-beta-D-ribosyl)-5-[(5-phospho-beta-D-ribosylamino)methylideneamino]imidazole-4-carboxamide [RHEA:20049]
  1-(5-phospho-beta-D-ribosyl)-ATP + H2O = 1-(5-phospho-beta-D-ribosyl)-5'-AMP + diphosphate + H(+) [RHEA:22828]
Step 4 of 9: 1-(5-phosphoribosyl)-5-[(5-phosphoribosylamino)methylideneamino]imidazole-4-carboxamide isomerase (EC 5.3.1.16). Genes: hisA (E5A73_13670, A0A4S1XBI9)
  1-(5-phospho-beta-D-ribosyl)-5-[(5-phospho-beta-D-ribosylamino)methylideneamino]imidazole-4-carboxamide = 5-[(5-phospho-1-deoxy-D-ribulos-1-ylimino)methylamino]-1-(5-phospho-beta-D-ribosyl)imidazole-4-carboxamide [RHEA:15469]
Step 5 of 9: imidazole glycerol-phosphate synthase (EC 4.3.2.10). Genes: hisF (E5A73_18375, A0A4S1X5A4), hisF (E5A73_13665, A0A4S1X8Z7)
  5-[(5-phospho-1-deoxy-D-ribulos-1-ylimino)methylamino]-1-(5-phospho-beta-D-ribosyl)imidazole-4-carboxamide + L-glutamine = D-erythro-1-(imidazol-4-yl)glycerol 3-phosphate + 5-amino-1-(5-phospho-beta-D-ribosyl)imidazole-4-carboxamide + L-glutamate + H(+) [RHEA:24793]
Step 5 of 9: imidazole glycerol-phosphate synthase (EC 4.3.2.10); glutaminase (EC 3.5.1.2). Genes: hisH (E5A73_18380, A0A4S1X355), hisH (E5A73_13675, A0A4S1X9C8)
  5-[(5-phospho-1-deoxy-D-ribulos-1-ylimino)methylamino]-1-(5-phospho-beta-D-ribosyl)imidazole-4-carboxamide + L-glutamine = D-erythro-1-(imidazol-4-yl)glycerol 3-phosphate + 5-amino-1-(5-phospho-beta-D-ribosyl)imidazole-4-carboxamide + L-glutamate + H(+) [RHEA:24793]
  L-glutamine + H2O = L-glutamate + NH4(+) [RHEA:15889]
Step 6 of 9: imidazoleglycerol-phosphate dehydratase (EC 4.2.1.19). Genes: hisB (E5A73_13685, A0A4S1XAI1)
  D-erythro-1-(imidazol-4-yl)glycerol 3-phosphate = 3-(imidazol-4-yl)-2-oxopropyl phosphate + H2O [RHEA:11040]
Step 7 of 9: histidinol-phosphate transaminase (EC 2.6.1.9). Genes: hisC (E5A73_10310, A0A4S1XAA8)
  L-histidinol phosphate + 2-oxoglutarate = 3-(imidazol-4-yl)-2-oxopropyl phosphate + L-glutamate [RHEA:23744]
Step 9 of 9: histidinol dehydrogenase (EC 1.1.1.23). Genes: hisD (E5A73_06690, A0A4S1XG82)
  L-histidinol + 2 NAD(+) + H2O = L-histidine + 2 NADH + 3 H(+) [RHEA:20641]
